Transport reactions in the metabolic network bigg_iAF1260 of Escherichia coli (strain K12) (part 4 of 5)

- NADH dehydrogenase (menaquinone-8 & 3 protons) (periplasm) (NADH17pp): 3 H(+) (translocated) [cytoplasm] + NADH [cytoplasm] + MK-8 [cytoplasm] + H(+) [cytoplasm] => 3 H(+) (translocated) [periplasmic space] + NAD(+) [cytoplasm] + Menaquinol 8 [cytoplasm]. Genes: nuoA and nuoB and nuoC and nuoE and nuoF and nuoG and nuoH and nuoI and nuoJ and nuoK and nuoL and nuoM and nuoN. EC 1.6.5.3
- Nitrate reductase (Menaquinol-8) (periplasm) (NO3R2bpp): Menaquinol 8 [cytoplasm] + nitrate [periplasmic space] => nitrite [periplasmic space] + MK-8 [cytoplasm] + H2O [periplasmic space]. Genes: napA and napB and napC. EC 1.7.99.4
- Nitrite Reductase (Menaquinole-8, periplasm) (NTRIR4pp): nitrite [periplasmic space] + 3 Menaquinol 8 [cytoplasm] + 2 H(+) [cytoplasm] => 3 MK-8 [cytoplasm] + NH4(+) [periplasmic space] + 2 H2O [periplasmic space]. Genes: nrfA and nrfB and nrfC and nrfD
- Thymine transport via diffusion (extracellular to periplasm) (THYMtex): thymine [periplasmic space] <=> thymine [extracellular region]. Genes: ompC or ompF or ompN or phoE
- Thymine transport out via proton antiport (periplasm) (THYMt3pp): H(+) (translocated) [periplasmic space] + thymine [cytoplasm] => H(+) (translocated) [cytoplasm] + thymine [periplasmic space]
- L-tyrosine transport via diffusion (extracellular to periplasm) (TYRtex): L-tyrosine [periplasmic space] <=> L-tyrosine [extracellular region]. Genes: ompC or ompF or ompN or phoE
- L-tyrosine reversible transport via proton symport (periplasm) (TYRt2rpp): H(+) (translocated) [periplasmic space] + L-tyrosine [periplasmic space] <=> H(+) (translocated) [cytoplasm] + L-tyrosine [cytoplasm]. Genes: aroP or pheP or tyrP
- Uracil transport via diffusion (extracellular to periplasm) (URAtex): uracil [periplasmic space] <=> uracil [extracellular region]. Genes: ompC or ompF or ompN or phoE
- (URAt2pp_copy1/URAt2pp_copy2): H(+) (translocated) [periplasmic space] + uracil [periplasmic space] <=> H(+) (translocated) [cytoplasm] + uracil [cytoplasm]. Genes: rutG or uraA
- L-arabinose transport via ABC system (periplasm) (ARBabcpp): aldehydo-L-arabinose [periplasmic space] + ATP [cytoplasm] + H2O [cytoplasm] => ADP [cytoplasm] + aldehydo-L-arabinose [cytoplasm] + H(+) [cytoplasm] + phosphate [cytoplasm]. Genes: araF and araG and araH. EC 3.6.3.17, 7.5.2.m
- L-arabinose transport via proton symport (periplasm) (ARBt2rpp): H(+) (translocated) [periplasmic space] + aldehydo-L-arabinose [periplasmic space] <=> H(+) (translocated) [cytoplasm] + aldehydo-L-arabinose [cytoplasm]. Genes: araE
- D-galacturonate transport via proton symport, reversible (periplasm) (GALURt2rpp): H(+) (translocated) [periplasmic space] + aldehydo-D-galacturonate [periplasmic space] <=> H(+) (translocated) [cytoplasm] + aldehydo-D-galacturonate [cytoplasm]. Genes: exuT
- D-glucuronate transport via proton symport, reversible (periplasm) (GLCURt2rpp): H(+) (translocated) [periplasmic space] + D-glucuronate [periplasmic space] <=> H(+) (translocated) [cytoplasm] + D-glucuronate [cytoplasm]. Genes: exuT or kdgT
- (R)-Propane-1,2-diol transport via diffusion (extracellular to periplasm) (12PPDRtex): (R)-Propane-1,2-diol [periplasmic space] <=> (R)-Propane-1,2-diol [extracellular region]. Genes: ompC or ompF or ompN or phoE
- (R)-Propane-1,2-diol facilitated transport (periplasm) (12PPDRtpp): (R)-Propane-1,2-diol [periplasmic space] <=> (R)-Propane-1,2-diol [cytoplasm]
- D-lactate transport via proton symport (periplasm) (D_LACt2pp): H(+) (translocated) [periplasmic space] + (R)-lactate [periplasmic space] <=> H(+) (translocated) [cytoplasm] + (R)-lactate [cytoplasm]. Genes: glcA or lldP
- L-ascorbate transport via diffusion (extracellular to periplasm) (ASCBtex): L-ascorbate [periplasmic space] <=> L-ascorbate [extracellular region]. Genes: ompC or ompF or ompN or phoE
- 2-dehydro-3-deoxy-D-gluconate transport via proton symport, reversible (periplasm) (DDGLCNt2rpp): H(+) (translocated) [periplasmic space] + 2-dehydro-3-deoxy-D-gluconate [periplasmic space] <=> H(+) (translocated) [cytoplasm] + 2-dehydro-3-deoxy-D-gluconate [cytoplasm]. Genes: kdgT
- L-methionine R-oxide transport via ABC system (periplasm) (METSOX2abcpp): L-methionine (R)-S-oxide [periplasmic space] + ATP [cytoplasm] + H2O [cytoplasm] => ADP [cytoplasm] + L-methionine (R)-S-oxide [cytoplasm] + H(+) [cytoplasm] + phosphate [cytoplasm]
- L-methionine S-oxide transport via ABC system (periplasm) (METSOX1abcpp): L-methionine (S)-S-oxide [periplasmic space] + ATP [cytoplasm] + H2O [cytoplasm] => ADP [cytoplasm] + L-methionine (S)-S-oxide [cytoplasm] + H(+) [cytoplasm] + phosphate [cytoplasm]
- L-methionine R-oxide diffusion (extracellular) (METSOX2tex): L-methionine (R)-S-oxide [periplasmic space] <=> L-methionine (R)-S-oxide [extracellular region]. Genes: ompC or ompF or ompN or phoE
- L-xylulose transport in via proton symport (periplasm) (XYLUt2pp): H(+) (translocated) [periplasmic space] + L-xylulose [periplasmic space] => H(+) (translocated) [cytoplasm] + L-xylulose [cytoplasm]. Genes: yiaM and yiaN and yiaO
- L-xylulose transport via diffusion (extracellular to periplasm) (XYLUtex): L-xylulose [periplasmic space] <=> L-xylulose [extracellular region]. Genes: ompC or ompF or ompN or phoE
- Gamma-butyrobetaine transport via diffusion (extracellular to periplasm) (GBBTNtex): gamma-butyrobetaine [periplasmic space] <=> gamma-butyrobetaine [extracellular region]. Genes: ompC or ompF or ompN or phoE
- Crotonobetaine transport via ABC system (periplasm) (CTBTabcpp): crotonobetaine [periplasmic space] + ATP [cytoplasm] + H2O [cytoplasm] => ADP [cytoplasm] + crotonobetaine [cytoplasm] + H(+) [cytoplasm] + phosphate [cytoplasm]. Genes: proV and proW and proX
- D-glucarate transport via proton symport, reversible (periplasm) (GLCRt2rpp): H(+) (translocated) [periplasmic space] + D-glucarate [periplasmic space] <=> H(+) (translocated) [cytoplasm] + D-glucarate [cytoplasm]. Genes: garP or gudP
- D-glucarate transport via diffusion (extracellular to periplasm) (GLCRtex): D-glucarate [periplasmic space] <=> D-glucarate [extracellular region]. Genes: ompC or ompF or ompN or phoE
- O16 antigen (flippase, cytoplasm to periplasm) (O16AUNDtpp): O16 antigen undecaprenyl diphosphate [cytoplasm] => O16 antigen undecaprenyl diphosphate [periplasmic space]. Genes: rfbX
- Sucrose transport via PEP:Pyr (periplasm) (SUCptspp): sucrose [periplasmic space] + phosphoenolpyruvate [cytoplasm] => sucrose 6(F)-phosphate [cytoplasm] + pyruvate [cytoplasm]. Genes: ptsI and crr and ptsH and murP
- Trimethylamine N-oxide reductase (menaquinol 8) (periplasm) (TMAOR1pp): Menaquinol 8 [cytoplasm] + H(+) [periplasmic space] + trimethylamine N-oxide [periplasmic space] => trimethylamine [periplasmic space] + MK-8 [cytoplasm] + H2O [periplasmic space]. Genes: (torA and torC) or (torY and torZ)
- L-tryptophan transport via diffusion (extracellular to periplasm) (TRPtex): L-tryptophan [periplasmic space] <=> L-tryptophan [extracellular region]. Genes: ompC or ompF or ompN or phoE
- L-tryptophan reversible transport via proton symport (periplasm) (TRPt2rpp): H(+) (translocated) [periplasmic space] + L-tryptophan [periplasmic space] <=> H(+) (translocated) [cytoplasm] + L-tryptophan [cytoplasm]. Genes: mtr or aroP or tnaB
- Na+/Acetate symport (periplasm) (ACt4pp): acetate [periplasmic space] + Na(+) [periplasmic space] => acetate [cytoplasm] + Na(+) [cytoplasm]. Genes: actP
- Acetate transport via diffusion (extracellular to periplasm) (ACtex): acetate [periplasmic space] <=> acetate [extracellular region]. Genes: ompC or ompF or ompN or phoE
- 5-Dehydro-D-gluconate transport via proton symport, reversible (periplasm) (5DGLCNt2rpp): H(+) (translocated) [periplasmic space] + 5-dehydro-D-gluconate [periplasmic space] <=> H(+) (translocated) [cytoplasm] + 5-dehydro-D-gluconate [cytoplasm]. Genes: idnT
- D-galactarte transport via proton symport, reversible (periplasm) (GALCTt2rpp): H(+) (translocated) [periplasmic space] + galactarate [periplasmic space] <=> H(+) (translocated) [cytoplasm] + galactarate [cytoplasm]. Genes: garP or gudP
- D-galactarte transport via diffusion (extracellular to periplasm) (GALCTtex): galactarate [periplasmic space] <=> galactarate [extracellular region]. Genes: ompC or ompF or ompN or phoE
- Maltose transport via ABC system (periplasm) (MALTabcpp): D-maltose [periplasmic space] + ATP [cytoplasm] + H2O [cytoplasm] => ADP [cytoplasm] + D-maltose [cytoplasm] + H(+) [cytoplasm] + phosphate [cytoplasm]. Genes: malE and malF and malG and malK. EC 3.6.3.18, 3.6.3.19
- L-lysine transport via diffusion (extracellular to periplasm) (LYStex): L-lysine [periplasmic space] <=> L-lysine [extracellular region]. Genes: ompC or ompF or ompN or phoE
- Melibiose transport in via symport (periplasm) (MELIBt2pp): H(+) (translocated) [periplasmic space] + melibiose [periplasmic space] => H(+) (translocated) [cytoplasm] + melibiose [cytoplasm]. Genes: melB
- Cob(1)alamin transport via ABC system (periplasm) (CBL1abcpp): Cbl [periplasmic space] + ATP [cytoplasm] + H2O [cytoplasm] => ADP [cytoplasm] + Cbl [cytoplasm] + H(+) [cytoplasm] + phosphate [cytoplasm]. Genes: btuC and btuD and btuF. EC 3.6.3.33
- (CYTDt2pp_copy1/CYTDt2pp_copy2): H(+) (translocated) [periplasmic space] + cytidine [periplasmic space] <=> H(+) (translocated) [cytoplasm] + cytidine [cytoplasm]. Genes: nupC or nupG or xapB
- L-leucine transport via ABC system (periplasm) (LEUabcpp): L-leucine [periplasmic space] + ATP [cytoplasm] + H2O [cytoplasm] => ADP [cytoplasm] + L-leucine [cytoplasm] + H(+) [cytoplasm] + phosphate [cytoplasm]. Genes: (livF and livG and livH and livJ and livM) or (livF and livG and livH and livK and livM). EC 3.6.3.22
- L-leucine reversible transport via proton symport (periplasm) (LEUt2rpp): H(+) (translocated) [periplasmic space] + L-leucine [periplasmic space] <=> H(+) (translocated) [cytoplasm] + L-leucine [cytoplasm]. Genes: brnQ
- L-leucine transport via diffusion (extracellular to periplasm) (LEUtex): L-leucine [periplasmic space] <=> L-leucine [extracellular region]. Genes: ompC or ompF or ompN or phoE
- Tripeptide (LalaDgluMdap) transport via ABC system (periplasm) (3PEPTabcpp): L-alanyl-gamma-D-glutamyl-meso-2,6-diaminoheptanedioate [periplasmic space] + ATP [cytoplasm] + H2O [cytoplasm] => ADP [cytoplasm] + L-alanyl-gamma-D-glutamyl-meso-2,6-diaminoheptanedioate [cytoplasm] + H(+) [cytoplasm] + phosphate [cytoplasm]. Genes: mppA and oppB and oppC and oppD and oppF. EC 7.4.2.6
- MaltoseMaltotriose transport via diffusion (extracellular to periplasm) irreversible (MALTtexi): D-maltose [extracellular region] => D-maltose [periplasmic space]. Genes: lamB
- (GLCtex_copy1/GLCtex_copy2): D-glucose [periplasmic space] <=> D-glucose [extracellular region]. Genes: ompC or ompF or ompN or phoE or lamB
- Allantoin transport in via proton symport (periplasm) (ALLTNt2rpp): H(+) (translocated) [periplasmic space] + allantoin [periplasmic space] <=> H(+) (translocated) [cytoplasm] + allantoin [cytoplasm]. Genes: allW
- Allantoin transport via diffusion (extracellular to periplasm) (ALLTNtex): allantoin [periplasmic space] <=> allantoin [extracellular region]. Genes: ompC or ompF or ompN or phoE
- L-arabinose transport via proton antiport (periplasm) (ARBt3ipp): H(+) (translocated) [periplasmic space] + aldehydo-L-arabinose [cytoplasm] => H(+) (translocated) [cytoplasm] + aldehydo-L-arabinose [periplasmic space]. Genes: ydeA
- L-aspartate transport via ABC system (periplasm) (ASPabcpp): L-aspartate [periplasmic space] + ATP [cytoplasm] + H2O [cytoplasm] => ADP [cytoplasm] + L-aspartate [cytoplasm] + H(+) [cytoplasm] + phosphate [cytoplasm]. Genes: gltI and gltJ and gltK and gltL. EC 3.6.3.21
- Aspartate transport via proton symport (2 H) (periplasm) (ASPt2_2pp): 2 H(+) (translocated) [periplasmic space] + L-aspartate [periplasmic space] => 2 H(+) (translocated) [cytoplasm] + L-aspartate [cytoplasm]. Genes: dctA
- L-aspartate transport via diffusion (extracellular to periplasm) (ASPtex): L-aspartate [periplasmic space] <=> L-aspartate [extracellular region]. Genes: ompC or ompF or ompN or phoE
- Cobinamide transport via ABC system (uptake, periplasm) (CBIuabcpp): ATP [cytoplasm] + Cobinamide [periplasmic space] + H2O [cytoplasm] => ADP [cytoplasm] + Cobinamide [cytoplasm] + H(+) [cytoplasm] + phosphate [cytoplasm]. Genes: btuC and btuD and btuF. EC 3.6.3.33
- Choline transport via proton symport (periplasm) (CHLt2pp): H(+) (translocated) [periplasmic space] + choline [periplasmic space] => H(+) (translocated) [cytoplasm] + choline [cytoplasm]. Genes: betT or yeaV
- Choline transport via diffusion (extracellular to periplasm) (CHLtex): choline [periplasmic space] <=> choline [extracellular region]. Genes: ompC or ompF or ompN or phoE
- Cyanate transport via diffusion (extracellular to periplasm) (CYNTtex): cyanate [periplasmic space] <=> cyanate [extracellular region]. Genes: ompC or ompF or ompN or phoE
- Cyanate transport via proton symport (periplasm) (CYNTt2pp): H(+) (translocated) [periplasmic space] + cyanate [periplasmic space] => H(+) (translocated) [cytoplasm] + cyanate [cytoplasm]. Genes: cynX
- Cytochrome oxidase bd (menaquinol-8: 2 protons) (periplasm) (CYTBD2pp): 4 H(+) (translocated) [cytoplasm] + 2 Menaquinol 8 [cytoplasm] + O2 [cytoplasm] => 4 H(+) (translocated) [periplasmic space] + 2 MK-8 [cytoplasm] + 2 H2O [cytoplasm]. Genes: appB and appC
- Dimethyl sulfoxide reductase (Menaquinol 8) (periplasm) (DMSOR1pp): Menaquinol 8 [cytoplasm] + dimethyl sulfoxide [periplasmic space] => MK-8 [cytoplasm] + dimethyl sulfide [periplasmic space] + H2O [periplasmic space]. Genes: torY and torZ
- DsbA protein reoxidation reaction (anaerobic) (DSBAO2): Periplasmic protein disulfide isomerase I (reduced) [periplasmic space] + MK-8 [cytoplasm] => Menaquinol 8 [cytoplasm] + Periplasmic protein disulfide isomerase I (oxidized) [periplasmic space]. Genes: dsbA and dsbB
- Formate Dehydrogenase (menaquinone-8) (periplasm) (FDH5pp_1): H(+) (translocated) [cytoplasm] + MK-8 [cytoplasm] + H(+) [cytoplasm] + formate [periplasmic space] => H(+) (translocated) [periplasmic space] + Menaquinol 8 [cytoplasm] + CO2 [cytoplasm]. Genes: (fdnG and fdnH and fdnI) or (fdoG and fdoH and fdoI). EC 1.2.2.1
- Iron transport from ferric-dicitrate via ABC system (periplasm) (FE3DCITabcpp): Fe(III)dicitrate [periplasmic space] + ATP [cytoplasm] + H2O [cytoplasm] => 2 citrate [cytoplasm] + ADP [cytoplasm] + Fe(3+) [cytoplasm] + phosphate [cytoplasm]. Genes: fecB and fecC and fecD and fecE
- 1,2 diacylglycerol transport via flipping (periplasm to cytoplasm, n-C12:0) (12DGR120tipp): 1,2-Diacyl-sn-glycerol (didodecanoyl, n-C12:0) [periplasmic space] => 1,2-Diacyl-sn-glycerol (didodecanoyl, n-C12:0) [cytoplasm]
- 1,2 diacylglycerol transport via flipping (periplasm to cytoplasm, n-C14:0) (12DGR140tipp): 1,2 ditetradecanoylglycerol [periplasmic space] => 1,2 ditetradecanoylglycerol [cytoplasm]
- 1,2 diacylglycerol transport via flipping (periplasm to cytoplasm, n-C14:1) (12DGR141tipp): 1,2-Diacyl-sn-glycerol (ditetradec-7-enoyl, n-C14:1) [periplasmic space] => 1,2-Diacyl-sn-glycerol (ditetradec-7-enoyl, n-C14:1) [cytoplasm]
- 1,2 diacylglycerol transport via flipping (periplasm to cytoplasm, n-C16:0) (12DGR160tipp): 1,2-dihexadecanoyl-sn-glycerol [periplasmic space] => 1,2-dihexadecanoyl-sn-glycerol [cytoplasm]
- 1,2 diacylglycerol transport via flipping (periplasm to cytoplasm, n-C16:1) (12DGR161tipp): 1,2-Diacyl-sn-glycerol (dihexadec-9-enoyl, n-C16:1) [periplasmic space] => 1,2-Diacyl-sn-glycerol (dihexadec-9-enoyl, n-C16:1) [cytoplasm]
- 1,2 diacylglycerol transport via flipping (periplasm to cytoplasm, n-C18:0) (12DGR180tipp): 1,2-dioctadecanoylglycerol [periplasmic space] => 1,2-dioctadecanoylglycerol [cytoplasm]
- 1,2 diacylglycerol transport via flipping (periplasm to cytoplasm, n-C18:1) (12DGR181tipp): 1,2-Diacyl-sn-glycerol (dioctadec-11-enoyl, n-C18:1) [periplasmic space] => 1,2-Diacyl-sn-glycerol (dioctadec-11-enoyl, n-C18:1) [cytoplasm]
- (S)-Propane-1,2-diol transport via diffusion (extracellular to periplasm) (12PPDStex): (S)-propane-1,2-diol [periplasmic space] <=> (S)-propane-1,2-diol [extracellular region]. Genes: ompC or ompF or ompN or phoE
- (S)-Propane-1,2-diol facilitated transport (periplasm) (12PPDStpp): (S)-propane-1,2-diol [periplasmic space] <=> (S)-propane-1,2-diol [cytoplasm]
- 1,4-alpha-D-glucan transport via ABC system (periplasm) (14GLUCANabcpp): 1,4-alpha-D-glucan [periplasmic space] + ATP [cytoplasm] + H2O [cytoplasm] => ADP [cytoplasm] + 1,4-alpha-D-glucan [cytoplasm] + H(+) [cytoplasm] + phosphate [cytoplasm]. Genes: malE and malF and malG and malK
- 1,4-alpha-D-glucan transport via diffusion (extracellular to periplasm) irreversible (14GLUCANtexi): 1,4-alpha-D-glucan [extracellular region] => 1,4-alpha-D-glucan [periplasmic space]. Genes: lamB. EC 2.4.1.161
- 23cAMP transport via diffusion (extracellular to periplasm) (23CAMPtex): 2',3'-cyclophospho-AMP [periplasmic space] <=> 2',3'-cyclophospho-AMP [extracellular region]. Genes: ompC or ompF or ompN or phoE
- 23cCMP transport via diffusion (extracellular to periplasm) (23CCMPtex): 2',3'-cyclophospho-CMP [periplasmic space] <=> 2',3'-cyclophospho-CMP [extracellular region]. Genes: ompC or ompF or ompN or phoE
- 23cUMP transport via diffusion (extracellular to periplasm) (23CUMPtex): 2',3'-cyclophospho-UMP [periplasmic space] <=> 2',3'-cyclophospho-UMP [extracellular region]. Genes: ompC or ompF or ompN or phoE
- 2,3-diaminopropionate transport in via proton symport (23DAPPAt2pp): H(+) (translocated) [periplasmic space] + 3-aminoalanine [periplasmic space] => H(+) (translocated) [cytoplasm] + 3-aminoalanine [cytoplasm]
- 2,3-diaminopropionate transport via diffusion (23DAPPAtex): 3-aminoalanine [periplasmic space] <=> 3-aminoalanine [extracellular region]. Genes: ompC or ompF or ompN or phoE
- Meso-2,6-Diaminoheptanedioate transport via diffusion (extracellular to periplasm) (26DAHtex): meso-2,6-diaminopimelate [periplasmic space] <=> meso-2,6-diaminopimelate [extracellular region]. Genes: ompC or ompF or ompN or phoE
- 2-Acyl-sn-glycero-3-phosphatidate (n-C12:0) transporter via facilitated diffusion (periplasm) (2AGPA120tipp): 2-dodecanoyl-sn-glycerol 3-phosphate [periplasmic space] => 2-dodecanoyl-sn-glycerol 3-phosphate [cytoplasm]. Genes: lplT
- 2-Acyl-sn-glycero-3-phosphatidate (n-C14:0) transporter via facilitated diffusion (periplasm) (2AGPA140tipp): 2-tetradecanoyl-sn-glycerol 3-phosphate [periplasmic space] => 2-tetradecanoyl-sn-glycerol 3-phosphate [cytoplasm]. Genes: lplT
- 2-Acyl-sn-glycero-3-phosphatidate (n-C14:1) transporter via facilitated diffusion (periplasm) (2AGPA141tipp): 2-tetradec-7-enoyl-sn-glycerol 3-phosphate [periplasmic space] => 2-tetradec-7-enoyl-sn-glycerol 3-phosphate [cytoplasm]. Genes: lplT
- 2-Acyl-sn-glycero-3-phosphatidate (n-C16:0) transporter via facilitated diffusion (periplasm) (2AGPA160tipp): 2-hexadecanoyl-sn-glycerol 3-phosphate [periplasmic space] => 2-hexadecanoyl-sn-glycerol 3-phosphate [cytoplasm]. Genes: lplT
- 2-Acyl-sn-glycero-3-phosphatidate (n-C16:1) transporter via facilitated diffusion (periplasm) (2AGPA161tipp): 2-hexadec-9-enoyl-sn-glycerol 3-phosphate [periplasmic space] => 2-hexadec-9-enoyl-sn-glycerol 3-phosphate [cytoplasm]. Genes: lplT
- 2-Acyl-sn-glycero-3-phosphatidate (n-C18:0) transporter via facilitated diffusion (periplasm) (2AGPA180tipp): 2-octadecanoyl-sn-glycerol 3-phosphate [periplasmic space] => 2-octadecanoyl-sn-glycerol 3-phosphate [cytoplasm]. Genes: lplT
- 2-Acyl-sn-glycero-3-phosphatidate (n-C18:1) transporter via facilitated diffusion (periplasm) (2AGPA181tipp): 2-octadec-11-enoyl-sn-glycerol 3-phosphate [periplasmic space] => 2-octadec-11-enoyl-sn-glycerol 3-phosphate [cytoplasm]. Genes: lplT
- 2-Acyl-sn-glycero-3-phosphoethanolamine (n-C12:0) transporter via facilitated diffusion (periplasm) (2AGPE120tipp): 2-dodecanoyl-sn-glycero-3-phosphoethanolamine [periplasmic space] => 2-dodecanoyl-sn-glycero-3-phosphoethanolamine [cytoplasm]. Genes: lplT
- 2-Acyl-sn-glycero-3-phosphoethanolamine (n-C14:0) transporter via facilitated diffusion (periplasm) (2AGPE140tipp): PE(0:0/14:0) [periplasmic space] => PE(0:0/14:0) [cytoplasm]. Genes: lplT
- 2-Acyl-sn-glycero-3-phosphoethanolamine (n-C14:1) transporter via facilitated diffusion (periplasm) (2AGPE141tipp): 2-Acyl-sn-glycero-3-phosphoethanolamine (n-C14:1) [periplasmic space] => 2-Acyl-sn-glycero-3-phosphoethanolamine (n-C14:1) [cytoplasm]. Genes: lplT
- 2-Acyl-sn-glycero-3-phosphoethanolamine (n-C16:0) transporter via facilitated diffusion (periplasm) (2AGPE160tipp): 2-hexadecanoyl-sn-glycero-3-phosphoethanolamine [periplasmic space] => 2-hexadecanoyl-sn-glycero-3-phosphoethanolamine [cytoplasm]. Genes: lplT
- 2-Acyl-sn-glycero-3-phosphoethanolamine (n-C16:1) transporter via facilitated diffusion (periplasm) (2AGPE161tipp): 2-Acyl-sn-glycero-3-phosphoethanolamine (n-C16:1) [periplasmic space] => 2-Acyl-sn-glycero-3-phosphoethanolamine (n-C16:1) [cytoplasm]. Genes: lplT
- 2-Acyl-sn-glycero-3-phosphoethanolamine (n-C18:0) transporter via facilitated diffusion (periplasm) (2AGPE180tipp): 2-octadecanoyl-sn-glycero-3-phosphoethanolamine zwitterion [periplasmic space] => 2-octadecanoyl-sn-glycero-3-phosphoethanolamine zwitterion [cytoplasm]. Genes: lplT
- 2-Acyl-sn-glycero-3-phosphoethanolamine (n-C18:1) transporter via facilitated diffusion (periplasm) (2AGPE181tipp): 2-Acyl-sn-glycero-3-phosphoethanolamine (n-C18:1) [periplasmic space] => 2-Acyl-sn-glycero-3-phosphoethanolamine (n-C18:1) [cytoplasm]. Genes: lplT
- 2-Acyl-sn-glycero-3-phosphoglycerol (n-C12:0) transporter via facilitated diffusion (periplasm) (2AGPG120tipp): 2-Acyl-sn-glycero-3-phosphoglycerol (n-C12:0) [periplasmic space] => 2-Acyl-sn-glycero-3-phosphoglycerol (n-C12:0) [cytoplasm]. Genes: lplT
- 2-Acyl-sn-glycero-3-phosphoglycerol (n-C14:0) transporter via facilitated diffusion (periplasm) (2AGPG140tipp): 2-tetradecanoyl-sn-glycero-3-phospho-(1'-sn-glycerol) [periplasmic space] => 2-tetradecanoyl-sn-glycero-3-phospho-(1'-sn-glycerol) [cytoplasm]. Genes: lplT
- 2-Acyl-sn-glycero-3-phosphoglycerol (n-C14:1) transporter via facilitated diffusion (periplasm) (2AGPG141tipp): 2-Acyl-sn-glycero-3-phosphoglycerol (n-C14:1) [periplasmic space] => 2-Acyl-sn-glycero-3-phosphoglycerol (n-C14:1) [cytoplasm]. Genes: lplT
- 2-Acyl-sn-glycero-3-phosphoglycerol (n-C16:0) transporter via facilitated diffusion (periplasm) (2AGPG160tipp): 2-hexadecanoyl-sn-glycero-3-phospho-(1'-sn-glycerol) [periplasmic space] => 2-hexadecanoyl-sn-glycero-3-phospho-(1'-sn-glycerol) [cytoplasm]. Genes: lplT
- 2-Acyl-sn-glycero-3-phosphoglycerol (n-C16:1) transporter via facilitated diffusion (periplasm) (2AGPG161tipp): 2-Acyl-sn-glycero-3-phosphoglycerol (n-C16:1) [periplasmic space] => 2-Acyl-sn-glycero-3-phosphoglycerol (n-C16:1) [cytoplasm]. Genes: lplT
- 2-Acyl-sn-glycero-3-phosphoglycerol (n-C18:0) transporter via facilitated diffusion (periplasm) (2AGPG180tipp): 2-Acyl-sn-glycero-3-phosphoglycerol (n-C18:0) [periplasmic space] => 2-Acyl-sn-glycero-3-phosphoglycerol (n-C18:0) [cytoplasm]. Genes: lplT
- 2-Acyl-sn-glycero-3-phosphoglycerol (n-C18:1) transporter via facilitated diffusion (periplasm) (2AGPG181tipp): 2-Acyl-sn-glycero-3-phosphoglycerol (n-C18:1) [periplasmic space] => 2-Acyl-sn-glycero-3-phosphoglycerol (n-C18:1) [cytoplasm]. Genes: lplT
- Dihydroxyphenylacetaldehyde transport via diffusion (extracellular to periplasm) (34dhpactex): 3,4-dihydroxyphenylacetaldehyde [periplasmic space] <=> 3,4-dihydroxyphenylacetaldehyde [extracellular region]. Genes: ompC or ompF or ompN or phoE
- 3CMP transport via diffusion (extracellular to periplasm) (3CMPtex): 3'-CMP [periplasmic space] <=> 3'-CMP [extracellular region]. Genes: ompC or ompF or ompN or phoE
- 3GMP transport via diffusion (extracellular to periplasm) (3GMPtex): 3'-GMP [periplasmic space] <=> 3'-GMP [extracellular region]. Genes: ompC or ompF or ompN or phoE
- 4-aminobutyrate transport via diffusion (extracellular to periplasm) (ABUTtex): 4-aminobutanoate [periplasmic space] <=> 4-aminobutanoate [extracellular region]. Genes: ompC or ompF or ompN or phoE
- 4-aminobutyrate transport in via proton symport (periplasm) (ABUTt2pp): H(+) (translocated) [periplasmic space] + 4-aminobutanoate [periplasmic space] => H(+) (translocated) [cytoplasm] + 4-aminobutanoate [cytoplasm]. Genes: gabP
- 4-hydroxyphenylacetaldehyde transport via diffusion (extracellular to periplasm) (4HOXPACDtex): (4-hydroxyphenyl)acetaldehyde [periplasmic space] <=> (4-hydroxyphenyl)acetaldehyde [extracellular region]. Genes: ompC or ompF or ompN or phoE
- Tetrapeptide (LalaDgluMdapDala) transport via ABC system (periplasm) (4PEPTabcpp): ATP [cytoplasm] + L-alanine-D-glutamate-meso-2,6-diaminoheptanedioate-D-alanine [periplasmic space] + H2O [cytoplasm] => ADP [cytoplasm] + H(+) [cytoplasm] + L-alanine-D-glutamate-meso-2,6-diaminoheptanedioate-D-alanine [cytoplasm] + phosphate [cytoplasm]. Genes: oppA and oppB and oppC and oppD and oppF
- LalaDgluMdapDala (pentapeptide) transport via diffusion (extracellular to periplasm) (4PEPTtex): L-alanine-D-glutamate-meso-2,6-diaminoheptanedioate-D-alanine [periplasmic space] <=> L-alanine-D-glutamate-meso-2,6-diaminoheptanedioate-D-alanine [extracellular region]. Genes: ompC or ompF or ompN or phoE
- 5-Dehydro-D-gluconate transport via diffusion (extracellular to periplasm) (5DGLCNtex): 5-dehydro-D-gluconate [periplasmic space] <=> 5-dehydro-D-gluconate [extracellular region]. Genes: ompC or ompF or ompN or phoE
- Acetoacetate transport via proton symport (periplasm) (ACACt2pp): H(+) (translocated) [periplasmic space] + acetoacetate [periplasmic space] <=> H(+) (translocated) [cytoplasm] + acetoacetate [cytoplasm]. Genes: atoE
- Acetoacetate transport via diffusion (extracellular to periplasm) (ACACtex): acetoacetate [periplasmic space] <=> acetoacetate [extracellular region]. Genes: ompC or ompF or ompN or phoE
- Acetaldehyde transport via diffusion (extracellular to periplasm) (ACALDtex): acetaldehyde [periplasmic space] <=> acetaldehyde [extracellular region]. Genes: ompC or ompF or ompN or phoE
- Acetaldehyde reversible transport (periplasm) (ACALDtpp): acetaldehyde [periplasmic space] <=> acetaldehyde [cytoplasm]. Genes: s0001
- O-Acetyl-L-serine transport via diffusion (extracellular to periplasm) (ACSERtex): O-acetyl-L-serine [periplasmic space] <=> O-acetyl-L-serine [extracellular region]. Genes: ompC or ompF or ompN or phoE
- O-Acetyl-L-serine export via facilitated transport (ACSERtpp): O-acetyl-L-serine [cytoplasm] => O-acetyl-L-serine [periplasmic space]. Genes: eamA or eamB
- Acetate reversible transport via proton symport (periplasm) (ACt2rpp): H(+) (translocated) [periplasmic space] + acetate [periplasmic space] <=> H(+) (translocated) [cytoplasm] + acetate [cytoplasm]
- Adenine transport via diffusion (extracellular to periplasm) (ADEtex): adenine [periplasmic space] <=> adenine [extracellular region]. Genes: ompC or ompF or ompN or phoE
- Adenine transport via proton symport (reversible) (periplasm) (ADEt2rpp): H(+) (translocated) [periplasmic space] + adenine [periplasmic space] <=> H(+) (translocated) [cytoplasm] + adenine [cytoplasm]. Genes: xanP
- GlcNAc-anhMurNAc tripeptide transport in via proton symport (periplasm) (AGM3Pt2pp): H(+) (translocated) [periplasmic space] + N-Acetyl-D-glucosamine(anhydrous)N-Acetylmuramyl-tripeptide [periplasmic space] => H(+) (translocated) [cytoplasm] + N-Acetyl-D-glucosamine(anhydrous)N-Acetylmuramyl-tripeptide [cytoplasm]. Genes: ampG
- GlcNAc-anhMurNAc transport in via proton symport (periplasm) (AGMt2pp): H(+) (translocated) [periplasmic space] + N-Acetyl-D-glucosamine(anhydrous)N-Acetylmuramic acid [periplasmic space] => H(+) (translocated) [cytoplasm] + N-Acetyl-D-glucosamine(anhydrous)N-Acetylmuramic acid [cytoplasm]. Genes: ampG
- Agmatine transport via diffusion (extracellular to periplasm) (AGMtex): agmatine [periplasmic space] <=> agmatine [extracellular region]. Genes: ompC or ompF or ompN or phoE
- Silver transport out via proton antiport (AGt3): H(+) (translocated) [extracellular region] + Ag(+) [cytoplasm] => H(+) (translocated) [cytoplasm] + Ag(+) [extracellular region]. Genes: cusA and cusB and cusC and cusF
- 2-oxoglutarate reversible transport via symport (periplasm) (AKGt2rpp): H(+) (translocated) [periplasmic space] + 2-oxoglutarate [periplasmic space] <=> H(+) (translocated) [cytoplasm] + 2-oxoglutarate [cytoplasm]. Genes: kgtP
- Alpha-ketoglutarate transport via diffusion (extracellular to periplasm) (AKGtex): 2-oxoglutarate [periplasmic space] <=> 2-oxoglutarate [extracellular region]. Genes: ompC or ompF or ompN or phoE
- Beta-alanine transport via diffusion (extracellular to periplasm) (BALAtex): beta-alanine [periplasmic space] <=> beta-alanine [extracellular region]. Genes: ompC or ompF or ompN or phoE
- L-alanine transport in via sodium symport (periplasm) (ALAt4pp): L-alanine [periplasmic space] + Na(+) [periplasmic space] => L-alanine [cytoplasm] + Na(+) [cytoplasm]. Genes: yaaJ
- D-Alanine transport via diffusion (extracellular to periplasm) (DALAtex): D-alanine [periplasmic space] <=> D-alanine [extracellular region]. Genes: ompC or ompF or ompN or phoE
- L-alanine transport via ABC system (periplasm) (ALAabcpp): L-alanine [periplasmic space] + ATP [cytoplasm] + H2O [cytoplasm] => L-alanine [cytoplasm] + ADP [cytoplasm] + H(+) [cytoplasm] + phosphate [cytoplasm]. Genes: livF and livG and livH and livJ and livM. EC 3.6.3.22
- L-alanine transport via diffusion (extracellular to periplasm) (ALAtex): L-alanine [periplasmic space] <=> L-alanine [extracellular region]. Genes: ompC or ompF or ompN or phoE
- AMP transport via diffusion (extracellular to periplasm) (AMPtex): AMP [periplasmic space] <=> AMP [extracellular region]. Genes: ompC or ompF or ompN or phoE
- GlcNAc-anhMurNAc transport via diffusion (extracellular to periplasm) (ANHGMtex): N-Acetyl-D-glucosamine(anhydrous)N-Acetylmuramic acid [periplasmic space] <=> N-Acetyl-D-glucosamine(anhydrous)N-Acetylmuramic acid [extracellular region]. Genes: ompC or ompF or ompN or phoE
- L-arabinose transport via diffusion (extracellular to periplasm) (ARBtex): aldehydo-L-arabinose [periplasmic space] <=> aldehydo-L-arabinose [extracellular region]. Genes: ompC or ompF or ompN or phoE
- Arginine/agmatine antiport (periplasm) (ARGAGMt7pp): agmatine [periplasmic space] + L-arginine [cytoplasm] <=> agmatine [cytoplasm] + L-arginine [periplasmic space]. Genes: adiC
- Arginine/ornithine antiporter (periplasm) (ARGORNt7pp): L-arginine [periplasmic space] + L-ornithine [cytoplasm] <=> L-arginine [cytoplasm] + L-ornithine [periplasmic space]. Genes: ydgI
- L-arginine transport via diffusion (extracellular to periplasm) (ARGtex): L-arginine [periplasmic space] <=> L-arginine [extracellular region]. Genes: ompC or ompF or ompN or phoE
- L-arginine transport via ABC system (periplasm) (ARGabcpp): ATP [cytoplasm] + L-arginine [periplasmic space] + H2O [cytoplasm] => ADP [cytoplasm] + H(+) [cytoplasm] + L-arginine [cytoplasm] + phosphate [cytoplasm]. Genes: (argT and hisM and hisP and hisQ) or (artI and artJ and artM and artP and artQ). EC 7.4.2.1
- L-arginine transport out via proton antiport (cytoplasm to periplasm) (ARGt3pp): H(+) (translocated) [periplasmic space] + L-arginine [cytoplasm] => H(+) (translocated) [cytoplasm] + L-arginine [periplasmic space]. Genes: argO
- L-asparagine transport via ABC system (periplasm) (ASNabcpp): L-asparagine [periplasmic space] + ATP [cytoplasm] + H2O [cytoplasm] => L-asparagine [cytoplasm] + ADP [cytoplasm] + H(+) [cytoplasm] + phosphate [cytoplasm]. EC 3.6.3.21
- L-asparagine transport via diffusion (extracellular to periplasm) (ASNtex): L-asparagine [periplasmic space] <=> L-asparagine [extracellular region]. Genes: ompC or ompF or ompN or phoE
- L-asparate transport via proton symport (3 H) (periplasm) (ASPt2_3pp): 3 H(+) (translocated) [periplasmic space] + L-aspartate [periplasmic space] => 3 H(+) (translocated) [cytoplasm] + L-aspartate [cytoplasm]. Genes: dcuA or dcuB
- L-aspartate transport in via proton symport (periplasm) (ASPt2pp): H(+) (translocated) [periplasmic space] + L-aspartate [periplasmic space] => H(+) (translocated) [cytoplasm] + L-aspartate [cytoplasm]. Genes: gltP
